# Biosynthesis of various plant secondary metabolites - Billgrantia sulfidoxydans
KEGG pathway hsx00999
Organism: Billgrantia sulfidoxydans (Prokaryotes > Bacteria > other Gammaproteobacteria > Billgrantia)
Projected from a reference pathway through KEGG orthologs, so not all of it need apply to this organism.
Class: Metabolism > Biosynthesis of other secondary metabolites

Reactions
  L-Methionine => S-Adenosyl-L-methionine. Orthophosphate + Diphosphate + S-Adenosyl-L-methionine <=> ATP + L-Methionine + H2O (R00177, EC 2.5.1.6). Catalysed by S-adenosylmethionine synthetase: HNO51_01875, HNO51_11460.
  3-Dehydroshikimate => 3,5-Dehydroshikimate. 3-Dehydroshikimate + NADP+ <=> 3,5-Dehydroshikimate + NADPH + H+ (R12885, EC 1.1.1.25). Catalysed by shikimate dehydrogenase: aroE (HNO51_17705).
